Molybdopterin biosynthesis in Paragemmobacter straminiformis

Class: Cofactor biosynthesis. Proteins placed by automatic annotation (unreviewed entries).

Member: molybdopterin synthase (EC 2.8.1.12). Genes: H7F16_12400 (A0A842I9P3)
  2 [molybdopterin-synthase sulfur-carrier protein]-C-terminal-Gly-aminoethanethioate + cyclic pyranopterin phosphate + H2O = molybdopterin + 2 [molybdopterin-synthase sulfur-carrier protein]-C-terminal Gly-Gly + 2 H(+) [RHEA:26333]
Member: molybdopterin molybdotransferase (EC 2.10.1.1). Genes: H7F16_09320 (A0A842I802)
  adenylyl-molybdopterin + molybdate = Mo-molybdopterin + AMP + H(+) [RHEA:35047]
Member: GTP 3',8-cyclase (EC 4.1.99.22). Genes: moaA (H7F16_14680, A0A842I9P0)
  GTP + AH2 + S-adenosyl-L-methionine = (8S)-3',8-cyclo-7,8-dihydroguanosine 5'-triphosphate + 5'-deoxyadenosine + L-methionine + A + H(+) [RHEA:49576]
Member: cyclic pyranopterin monophosphate synthase (EC 4.6.1.17). Genes: moaC (H7F16_09315, A0A842I771)
  (8S)-3',8-cyclo-7,8-dihydroguanosine 5'-triphosphate = cyclic pyranopterin phosphate + diphosphate [RHEA:49580]
Other members. Genes: H7F16_07115 (A0A842I562), moaB (H7F16_16140, A0A842IBU5)
